# Secondary metabolism > phenolics > flavonoid biosynthesis > chalcones

Organism: Digitaria exilis
Source: MapMan bin assignment (PLAZA 5.0)

Secondary metabolism > phenolics > flavonoid biosynthesis > chalcones > chalcone synthase activity (12):
- Dexi6A01G0008960
- Dexi6B01G0007700
- Dexi7A01G0001450
- Dexi7A01G0001460
- Dexi7A01G0001470
- Dexi7A01G0001480
- Dexi7B01G0002350
- Dexi7B01G0002360
- Dexi7B01G0002370
- Dexi7B01G0002390
- Dexi8A01G0011300
- Dexi8B01G0010300

Identifier: 9.2.2.2
Parent bin: Secondary metabolism > phenolics > flavonoid biosynthesis
Child terms with annotated genes: Secondary metabolism > phenolics > flavonoid biosynthesis > chalcones > chalcone synthase activity (12)
